Lactobacillus sunkii strain CG_D (Tjmoutinho/Lactobacillus): Atrazine degradation
Organism: Lentilactobacillus sunkii
4 reactions and 2 genes.
The model file names no subsystems; reactions are grouped by the subsystem or pathway that their identifiers have in BiGG, VMH, KEGG or MetaCyc, so a group may be only a fragment of its pathway.

reaction | equation | compartment | EC | gene rule | PMID
rxn04779_c: rxn04779 | H2O + H+ + Cyromazine ⇌ NH3 + N-Cyclopropylammeline | cytosol | 3.5.4.- | 481719_._3_._peg_._2516 | -
rxn04780_c: rxn04780 | H2O + H+ + N-Cyclopropylammeline ⇌ NH3 + N-Cyclopropylammelide | cytosol | 3.5.4.- | 481719_._3_._peg_._2516 | -
rxn04781_c: rxn04781 | H2O + H+ + N-Cyclopropylammelide ⇌ Cyanuric acid + Cyclopropylamine | cytosol | 3.5.4.- | 481719_._3_._peg_._2516 | -
rxn03849_c: biuret amidohydrolase | H2O + Biuret ⇌ NH3 + Allophanate | cytosol | 3.5.1.84 | 481719_._3_._peg_._2502 | -

Genes: 481719_._3_._peg_._2516, 481719_._3_._peg_._2502